Cell wall organisation > hemicellulose > xyloglucan > biosynthesis > 1,2-beta-galactosyltransferase (MUR3)
Setaria viridis, MapMan bin assignment (PLAZA 5.0)

Identifier: 21.2.1.1.3
Parent bin: Cell wall organisation > hemicellulose > xyloglucan > biosynthesis

Genes assigned to this bin (1):
- LOC117839364 (xyloglucan galactosyltransferase KATAMARI1 homolog)
